Organism: Durio zibethinus
Source: MapMan bin assignment (PLAZA 5.0)

Adenylate isopentenyltransferase (6):
Duzib133G0725, Duzib151G0102, Duzib211G0239, Duzib212G0212, Duzib268G0072, Duzib268G0906

Phosphoribohydrolase (20):
Duzib187G1489, Duzib132G0133, Duzib093G2034, Duzib052G1018, Duzib093G1234, Duzib168G1749, Duzib116G0513, Duzib170G0777, Duzib128G1175, Duzib093G0895, Duzib248G0709, Duzib041G0159, Duzib116G0762, Duzib041G0493, Duzib106G0142, Duzib093G1160, Duzib128G1508, Duzib168G1337, Duzib168G0933, Duzib168G1486

MapMan bin: Phytohormone action > cytokinin > biosynthesis
Identifier: 11.4.1
Parent bin: Phytohormone action > cytokinin
Child terms with annotated genes: Phytohormone action > cytokinin > biosynthesis > adenylate isopentenyltransferase (6); Phytohormone action > cytokinin > biosynthesis > cytokinin phosphoribohydrolase (20)
